Acylcarnitine Undec-5-enedioylcarnitine (SMP0123965, PW125421)

Organism: Homo sapiens
Category: Metabolite Pathway / Metabolic

Summary:
Undec-5-enedioylcarnitine is an acylcarnitine. The general role of acylcarnitines is to transport acyl-groups, organic acids and fatty acids, from the cytoplasm into the mitochondria so that they can be broken down to produce energy. As part of this process, undec-5-enedioic acid is first transported into the cell via the long-chain fatty acid transport protein 1 (FATP1). Once inside the cell it undergoes a reaction to form an acyl-CoA derivative called undec-5-enedioyl-CoA. This reaction is facilitated by the long-chain fatty-acid CoA ligase 1 protein, which adds a CoA moiety to appropriate acyl groups. Many acyl-CoA groups will then further react with other zwitterionic compounds such as carnitine (to form acylcarnitines) and amino acids (to form acyl amides). The carnitine needed to form acylcarnitines inside the cell is transported into the cell by the organic cation/carnitine transporter 2. In forming an acylcarnitine derivative, undec-5-enedioyl-CoA reacts with L-carnitine to form undec-5-enedioylcarnitine. This reaction is catalyzed by carnitine O-palmitoyltransferase. This enzyme resides in the mitochondrial outer membrane. While this reaction takes place, the undec-5-enedioylcarnitine is moved into the mitochondrial intermembrane space. Following the reaction, the newly synthesized acylcarnitine is transported into the mitochondrial matrix by a mitochondrial carnitine/acylcarnitine carrier protein found in the mitochondrial inner membrane. Once in the matrix, undec-5-enedioylcarnitine can react with the carnitine O-palmitoyltransferase 2 enzyme found in the mitochondrial inner membrane to once again form undec-5-enedioyl-CoA and L-carnitine. Undec-5-enedioyl-CoA then enters into the mitochondrial beta-oxidation pathway to form aceytl-CoA. Acetyl-CoA can go on to enter the TCA cycle, or it can react with L-carnitine to form L-acetylcarnitine in a reaction catalyzed by Carnitine O-acetyltransferase. This reaction can occur in both directions, and L-acetylcarnitine and CoA can react to form acetyl-CoA and L-carnitine in certain circumstances. Finally, acetyl-CoA in the cytosol can be catalyzed by acetyl-CoA carboxylase 1 to form malonyl-CoA, which inhibits the action of carnitine O-palmitoyltransferase 1, thereby preventing undec-5-enedioylcarnitine from forming and thereby preventing it from being transported into the mitochondria.

Proteins:
Carnitine O-palmitoyltransferase 1, liver isoform (CPT1A, P50416); Long-chain fatty acid transport protein 1 (SLC27A1, Q6PCB7); Mitochondrial carnitine/acylcarnitine carrier protein (SLC25A20, O43772); Long-chain-fatty-acid--CoA ligase 1 (ACSL1, P33121); Acetyl-CoA carboxylase 1 (ACACA, Q13085); Malonyl-CoA decarboxylase, mitochondrial (MLYCD, O95822); Carnitine O-palmitoyltransferase 2, mitochondrial (CPT2, P23786); Carnitine O-acetyltransferase (CRAT, P43155); Transporter

Genes in the diagram:
SLC22A5

Compounds and other labels in the diagram:
Acetyl-CoA; Adenosine monophosphate; Adenosine triphosphate; Biotin; Carbon dioxide; Coenzyme A; Fatty Acids; L-Acetylcarnitine; L-Carnitine; Magnesium; Malonyl-CoA; Manganese; Pyrophosphate

Reactions among these elements:
1. Malonyl-CoA => Acetyl-CoA + Carbon dioxide; catalysed by Malonyl-CoA decarboxylase, mitochondrial (MLYCD)
2. Acetyl-CoA + L-Carnitine <=> L-Acetylcarnitine + Coenzyme A; catalysed by Carnitine O-acetyltransferase (CRAT)
3. L-Acetylcarnitine + L-Carnitine => Acetyl-CoA + Coenzyme A; catalysed by Carnitine O-acetyltransferase (CRAT)
4. Acetyl-CoA => Malonyl-CoA; catalysed by Acetyl-CoA carboxylase 1 (ACACA)

References:
PMID 1607358, PMID 8584017, PMID 14702039, PMID 12189492, PMID 7892212